AGORA2 Klebsiella oxytoca ERR2221399: Terpenoid backbone biosynthesis
Organism: Klebsiella oxytoca ERR2221399
15 reactions and 9 genes.
Reactions are grouped by the subsystem they have in other AGORA2 strains.

reaction | equation | compartment | EC | gene rule | PMID
DXPS: 1-deoxy-D-xylulose 5-phosphate synthase | Glyceraldehyde 3-phosphate + proton + Pyruvate → Carbon dioxide + 1-deoxy-D-xylulose 5-phosphate | cytoplasm | 4.1.3.37 | ERR2221399.contigs.RAST.CDS.1801 | -
DXPRIr: 1-deoxy-D-xylulose reductoisomerase, reversible | 1-deoxy-D-xylulose 5-phosphate + proton + Nicotinamide adenine dinucleotide phosphate - reduced ⇌ 2-C-methyl-D-erythritol 4-phosphate + Nicotinamide adenine dinucleotide phosphate | cytoplasm | 1.1.1.267 | ERR2221399.contigs.RAST.CDS.1244 | -
MEPCT: 2-C-methyl-D-erythritol 4-phosphate cytidylyltransferase | 2-C-methyl-D-erythritol 4-phosphate + CTP + proton → 4-(cytidine 5-diphospho)-2-C-methyl-D-erythritol + Diphosphate | cytoplasm | 2.7.7.60 | ERR2221399.contigs.RAST.CDS.3078 | -
CDPMEK: 4-(cytidine 5-diphospho)-2-C-methyl-D-erythritol kinase | 4-(cytidine 5-diphospho)-2-C-methyl-D-erythritol + ATP → 2-phospho-4-(cytidine 5-diphospho)-2-C-methyl-D-erythritol + ADP + proton | cytoplasm | 2.7.1.148 | ERR2221399.contigs.RAST.CDS.5118 | -
MECDPS: 2-C-methyl-D-erythritol 2,4-cyclodiphosphate synthase | 2-phospho-4-(cytidine 5-diphospho)-2-C-methyl-D-erythritol → 2-C-methyl-D-erythritol 2,4-cyclodiphosphate + CMP | cytoplasm | 4.6.1.12 | ERR2221399.contigs.RAST.CDS.3077 | -
MECDPDH2: 2C-methyl-D-erythritol 2,4 cyclodiphosphate dehydratase | 2-C-methyl-D-erythritol 2,4-cyclodiphosphate + Nicotinamide adenine dinucleotide - reduced → 1-hydroxy-2-methyl-2-(E)-butenyl 4-diphosphate + Water + Nicotinamide adenine dinucleotide | cytoplasm | 1.17.7.1 | ERR2221399.contigs.RAST.CDS.2377 | -
DMPPS: 1-hydroxy-2-methyl-2-(E)-butenyl 4-diphosphate reductase (dmpp) | 1-hydroxy-2-methyl-2-(E)-butenyl 4-diphosphate + proton + Nicotinamide adenine dinucleotide - reduced → Dimethylallyl diphosphate + Water + Nicotinamide adenine dinucleotide | cytoplasm | 1.17.1.2 | ERR2221399.contigs.RAST.CDS.170 | -
DMPPS2r: 4-hydroxy-3-methylbut-2-enyl diphosphate reductase (NADP), reversible | 1-hydroxy-2-methyl-2-(E)-butenyl 4-diphosphate + proton + Nicotinamide adenine dinucleotide phosphate - reduced ⇌ Dimethylallyl diphosphate + Water + Nicotinamide adenine dinucleotide phosphate | cytoplasm | 1.17.1.2 | ERR2221399.contigs.RAST.CDS.170 | -
IPDPS: 1-hydroxy-2-methyl-2-(E)-butenyl 4-diphosphate reductase (ipdp) | 1-hydroxy-2-methyl-2-(E)-butenyl 4-diphosphate + proton + Nicotinamide adenine dinucleotide - reduced → Water + Isopentenyl diphosphate + Nicotinamide adenine dinucleotide | cytoplasm | 1.17.1.2 | ERR2221399.contigs.RAST.CDS.170 | -
GGTT: geranylgeranyltranstransferase | 2-trans,6-trans,10-trans-geranylgeranyl diphosphate(3-) + Isopentenyl diphosphate → all-trans-Pentaprenyl diphosphate + Diphosphate | cytoplasm | 2.5.1.81 | ERR2221399.contigs.RAST.CDS.2075 | -
PPTT: trans-pentaprenyltranstransferase | Isopentenyl diphosphate + all-trans-Pentaprenyl diphosphate → all-trans-Hexaprenyl diphosphate + Diphosphate | cytoplasm | 2.5.1.90 | ERR2221399.contigs.RAST.CDS.2075 | -
HEXTT: trans-hexaprenyltranstransferase | all-trans-Hexaprenyl diphosphate + Isopentenyl diphosphate → all-trans-Heptaprenyl diphosphate + Diphosphate | cytoplasm | 2.5.1.30 | ERR2221399.contigs.RAST.CDS.2075 | -
HETT: all-trans-Heptaprenyltransferase | all-trans-Heptaprenyl diphosphate + Isopentenyl diphosphate → all-trans-Octaprenyl diphosphate + Diphosphate | cytoplasm | 2.5.1.90 | ERR2221399.contigs.RAST.CDS.2075 | -
IPDPS2: isopentenyl-diphosphateNAD(P)+ oxidoreductase | 1-hydroxy-2-methyl-2-(E)-butenyl 4-diphosphate + proton + Nicotinamide adenine dinucleotide phosphate - reduced → Water + Isopentenyl diphosphate + Nicotinamide adenine dinucleotide phosphate | cytoplasm | 1.17.1.2 | ERR2221399.contigs.RAST.CDS.170 | -
SDPNPT: solanesyl-diphosphate:4-hydroxybenzoate nonaprenyltransferase | 4-hydroxybenzoate + all-trans-Nonaprenyl diphosphate; solanesyl diphosphate ⇌ Nonaprenyl-4-hydroxybenzoate + Diphosphate | cytoplasm | - | ERR2221399.contigs.RAST.CDS.443 | -

Genes: ERR2221399.contigs.RAST.CDS.5118, ERR2221399.contigs.RAST.CDS.170, ERR2221399.contigs.RAST.CDS.1244, ERR2221399.contigs.RAST.CDS.1801, ERR2221399.contigs.RAST.CDS.2075, ERR2221399.contigs.RAST.CDS.2377, ERR2221399.contigs.RAST.CDS.3077, ERR2221399.contigs.RAST.CDS.3078, ERR2221399.contigs.RAST.CDS.443